Pathway: Ascorbate and aldarate metabolism - Sinorhizobium americanum
KEGG pathway same00053
Organism: Sinorhizobium americanum (Prokaryotes > Bacteria > Alphaproteobacteria > Sinorhizobium)
Projected from a reference pathway through KEGG orthologs, so not all of it need apply to this organism.
Class: Metabolism > Carbohydrate metabolism

[UDP-GlcA/GalA biosynthesis, UDP-Glc => UDP-GlcA => UDP-GalA (module M00999, complete in this genome)]
Step 1: UDP-glucose => UDP-glucuronate. UDP-glucose + H2O + 2 NAD+ <=> UDP-glucuronate + 2 NADH + 2 H+ (R00286, EC 1.1.1.22). Catalysed by UDPglucose 6-dehydrogenase: rkpK (SAMCFNEI73_Ch1149).
Step 2: UDP-glucuronate <=> UDP-D-galacturonate (R01385, EC 5.1.3.6). Catalysed by UDP-glucuronate 4-epimerase: lspL (SAMCFNEI73_Ch1150).

[Further reactions]
  L-Gulonate <=> L-Gulono-1,4-lactone. L-Gulono-1,4-lactone + H2O <=> L-Gulonate (R02933, EC 3.1.1.17). Catalysed by gluconolactonase: gnl (SAMCFNEI73_pC0284).
  L-Galactose => L-Galactono-1,4-lactone. L-Galactose + NAD+ <=> L-Galactono-1,4-lactone + NADH + H+ (R07675, EC 1.1.1.122). Catalysed by D-threo-aldose 1-dehydrogenase: SAMCFNEI73_Ch0019.
  D-Glucuronolactone <=> D-Glucarate. D-Glucuronolactone + NAD+ + 2 H2O <=> D-Glucarate + NADH + H+ (R02957, EC 1.2.1.3). Catalysed by aldehyde dehydrogenase (NAD+): ald (SAMCFNEI73_Ch2874), dhaS (SAMCFNEI73_pC0646), dhaS (SAMCFNEI73_pC0899).
  5-Dehydro-4-deoxy-D-glucarate <=> 2,5-Dioxopentanoate. 5-Dehydro-4-deoxy-D-glucarate <=> 2,5-Dioxopentanoate + H2O + CO2 (R02279, EC 4.2.1.41). Catalysed by 5-dehydro-4-deoxyglucarate dehydratase: kdgD (SAMCFNEI73_pC0201), kdgD (SAMCFNEI73_pC1868).
  2,5-Dioxopentanoate <=> 2-Oxoglutarate. 2,5-Dioxopentanoate + NADP+ + H2O <=> 2-Oxoglutarate + NADPH + H+ (R00264, EC 1.2.1.3). Catalysed by aldehyde dehydrogenase (NAD+): ald, dhaS.
  D-Galacturonate => D-Galactaro-1,5-lactone. D-Galacturonate + NAD+ <=> D-Galactaro-1,5-lactone + NADH + H+ (R10841, EC 1.1.1.203). Catalysed by uronate dehydrogenase: SAMCFNEI73_pC0411, SAMCFNEI73_pC0841.
  L-Arabinonate <=> 2-Dehydro-3-deoxy-L-arabinonate. L-Arabinonate <=> 2-Dehydro-3-deoxy-L-arabinonate + H2O (R02522, EC 4.2.1.25). Catalysed by L-arabonate dehydrase: ilvD (SAMCFNEI73_Ch2746).
  3-Dehydro-L-gulonate => 3-Dehydro-L-gulonate 6-phosphate. 3-Dehydro-L-gulonate + ATP <=> 3-Dehydro-L-gulonate 6-phosphate + ADP (R07127, EC 2.7.1.53). Catalysed by L-xylulokinase: lyx (SAMCFNEI73_pC0293).

[Modules complete in this genome]
  UDP-GlcA/GalA biosynthesis, UDP-Glc => UDP-GlcA => UDP-GalA (M00999)
